Purine nucleoside salvage in Iodidimonas gelatinilytica

Class: Purine metabolism. Proteins placed by automatic annotation (unreviewed entries).

Other members. Genes: deoD (JCM17845_07170, A0A5A7ML07)
